Pathway: NOD-like receptor signaling pathway - Pezoporus occidentalis (night parrot)
KEGG pathway pocc04621
Organism: Pezoporus occidentalis (night parrot) (Eukaryotes > Animals > Birds > Psittaciformes)
Genes are placed on KEGG's reference pathway by orthology. The organism may not use every step.
Only part of this genome's gene assignments is listed here.
Class: Organismal Systems > Immune system

Interactions and regulation (reference wiring, genes placed by orthology)
  ATG16L1 binds ATG5.
  ATG16L1 activates GABARAPL2/GABARAPL1.
  ATG5 activates GABARAPL2/GABARAPL1.
  134169366 [BIRC2_3] activates RIPK2 by ubiquitination.
  RIPK2 activates TAB1/TAB2/TAB3 and TRAF3.
  TAB1/TAB2/TAB3 binds MAP3K7.
  MAP3K7 activates CHUK/IKBKB, MAPK1, MAPK8/MAPK10/MAPK9 and MAPK13 group (MAPK13, MAPK14, MAPK12, MAPK11) by phosphorylation.
  CHUK/IKBKB phosphorylates NFKBIA/NFKBIB.
  NFKBIA/NFKBIB dissociates from NFKB1.
  NFKB1 activates 134155049 [IL1B], IL18, IL6 and 134169291 [CCL5].
  MAPK1 activates JUN by phosphorylation.
  JUN activates 134155049 [IL1B], IL18, IL6 and 134169291 [CCL5].
  MAPK13 group activates JUN by phosphorylation.
  MAPK8/MAPK10/MAPK9 activates JUN by phosphorylation.
  CARD9 activates RIPK2.
  TRAF2/TRAF5 activates RIPK2.
  TNFAIP3 activates RIPK2.
  PLCB4/PLCB1/PLCB2 activates D-myo-Inositol 1,4,5-trisphosphate.
  D-myo-Inositol 1,4,5-trisphosphate activates ITPR1/ITPR2.
  ITPR1/ITPR2 activates Calcium cation.
  JAK1 activates STAT1.
  NAMPT activates CYBB.
  CYBB binds 134166244 [CYBA].
  L-Homocysteine activates CYBB.
  NFKBIA/NFKBIB activates NFKB1 by dissociation.
  MYD88 activates IRAK4.
  RHOA activates PKN2.
  TBK1 activates NFKB1.

Genes
  CTSB (134173982): cathepsin B [K01363; EC 3.4.22.1]
  BCL2 (134163148): apoptosis regulator Bcl-2 [K02161]
  NFKB1 (134173046): nuclear factor NF-kappa-B p105 subunit [K02580]
  NFKBIB (134173905): NF-kappa-B inhibitor beta [K02581]
  TRAF2 (134162303): TNF receptor-associated factor 2 [K03173; EC 2.3.2.27]
  TRAF3 (134168379): TNF receptor-associated factor 3 [K03174]
  NAMPT (134173840): nicotinamide phosphoribosyltransferase [K03462; EC 2.4.2.12]
  TXN2 (134155485): thioredoxin [K03671]
  MAPK1 (134170228): mitogen-activated protein kinase 1/3 [K04371; EC 2.7.11.24]
  TAB1 (134164571): TAK1-binding protein 1 [K04403]
  TAB2 (134175676): TAK1-binding protein 2 [K04404]
  MAP3K7 (134158459): mitogen-activated protein kinase kinase kinase 7 [K04427; EC 2.7.11.25]
  MAPK8 (134157610): mitogen-activated protein kinase 8/9/10 (c-Jun N-terminal kinase) [K04440; EC 2.7.11.24]
  MAPK10 (134166110): mitogen-activated protein kinase 8/9/10 (c-Jun N-terminal kinase) [K04440; EC 2.7.11.24]
  MAPK9 (134173696): mitogen-activated protein kinase 8/9/10 (c-Jun N-terminal kinase) [K04440; EC 2.7.11.24]
  MAPK13 (134167212): p38 MAP kinase [K04441; EC 2.7.11.24]
  MAPK14 (134167214): p38 MAP kinase [K04441; EC 2.7.11.24]
  MAPK12 (134171733): p38 MAP kinase [K04441; EC 2.7.11.24]
  MAPK11 (134171735): p38 MAP kinase [K04441; EC 2.7.11.24]
  JUN (134165930): transcription factor AP-1 [K04448]
  CHUK (134155655): inhibitor of nuclear factor kappa-B kinase subunit alpha [K04467; EC 2.7.11.10]
  RHOA (134159571): Ras homolog gene family, member A [K04513]
  134155049: interleukin 1 beta [K04519]
  BCL2L1 (134166312): Bcl-2-like 1 (apoptosis regulator Bcl-X) [K04570]
  MYD88 (134165126): myeloid differentiation primary response protein MyD88 [K04729]
  IRAK4 (134160460): interleukin-1 receptor-associated kinase 4 [K04733; EC 2.7.11.1]
  NFKBIA (134166071): NF-kappa-B inhibitor alpha [K04734]
  ITPR1 (134169639): inositol 1,4,5-triphosphate receptor type 1 [K04958]
  ITPR2 (134172058): inositol 1,4,5-triphosphate receptor type 2 [K04959]
  TRPM7 (134168923): transient receptor potential cation channel subfamily M member 7 [K04982; EC 2.7.11.1]
  IL6 (134162697): interleukin 6 [K05405]
  TBK1 (134158986): TANK-binding kinase 1 [K05410; EC 2.7.11.10]
  IL18 (134158664): interleukin 18 [K05482]
  PLCB4 (134159371): phosphatidylinositol phospholipase C, beta [K05858; EC 3.1.4.11]
  PLCB1 (134159403): phosphatidylinositol phospholipase C, beta [K05858; EC 3.1.4.11]
  PLCB2 (134166034): phosphatidylinositol phospholipase C, beta [K05858; EC 3.1.4.11]
  VDAC1 (134173752): voltage-dependent anion channel protein 1 [K05862]
  MFN2 (134156832): mitofusin 2 [K06030; EC 3.6.5.-]
  PRKCD (134159391): novel protein kinase C delta type [K06068; EC 2.7.11.13]
  YWHAE (134162179): 14-3-3 protein epsilon [K06630]
  IKBKB (134169145): inhibitor of nuclear factor kappa-B kinase subunit beta [K07209; EC 2.7.11.10]
  134166244: cytochrome b-245, alpha polypeptide [K08009]
  ATG5 (134166775): autophagy-related protein 5 [K08339]
  GABARAPL2 (134160751): GABA(A) receptor-associated protein [K08341]
  GABARAPL1 (134161325): GABA(A) receptor-associated protein [K08341]
  RIPK2 (134156492): receptor-interacting serine/threonine-protein kinase 2 [K08846; EC 2.7.11.1]
  TRAF5 (134165660): TNF receptor-associated factor 5 [K09849]
  JAK1 (134166626): Janus kinase 1 [K11217; EC 2.7.10.2]
  STAT1 (134159263): signal transducer and activator of transcription 1 [K11220]
  TNFAIP3 (134165737): tumor necrosis factor, alpha-induced protein 3 [K11859; EC 3.4.19.12]
  BRCC3 (134175059): BRCA1/BRCA2-containing complex subunit 3 [K11864; EC 3.4.19.-]
  134169291: C-C motif chemokine 5 [K12499]
  TANK (134159770): TRAF family member-associated NF-kappa-B activator [K12650]
  NLRX1 (134158609): NLR family member X1 [K12653]
  TAB3 (134158309): TAK1-binding protein 3 [K12793]
  CARD9 (134175321): caspase recruitment domain-containing protein 9 [K12794]
  PSTPIP1 (134160320): proline-serine-threonine phosphatase interacting protein 1 [K12804]
  VDAC2 (134174394): voltage-dependent anion channel protein 2 [K15040]
  VDAC3 (134169148): voltage-dependent anion channel protein 3 [K15041]
  134169366: baculoviral IAP repeat-containing protein 2/3 [K16060]
  DHX33 (134161769): ATP-dependent RNA helicase DHX33 [K17820; EC 5.6.2.6]
  ATG16L1 (134157501): autophagy-related protein 16-1 [K17890]
  MCU (134160008): calcium uniporter protein, mitochondrial [K20858]
  NEK7 (134160959): serine/threonine-protein kinase Nek7 [K20876; EC 2.7.11.34]
  MFN1 (134155583): mitofusin 1 [K21356; EC 3.6.5.-]
  CYBB (134166438): NADPH oxidase 2 [K21421; EC 1.-.-.-]
  PKN2 (134160792): serine/threonine-protein kinase N2 [K23691; EC 2.7.11.13]
